# F775_27970 targets

Organism: Aegilops tauschii
Source: PlantRegMap
Method: promoter scan with the factor's binding motif, no further support

Genes with the motif in their promoter (145):
EPlATAG00000000117, EPlATAG00000000543, EPlATAG00000001056, EPlATAG00000001390, EPlATAG00000001539, EPlATAG00000001694, EPlATAG00000001946, EPlATAG00000001964, EPlATAG00000002374, EPlATAG00000002496, EPlATAG00000002683, EPlATAG00000002738, EPlATAG00000010056, EPlATAG00000010068, F775_00057, F775_00489, F775_01520, F775_01698, F775_02758, F775_02777, F775_02827, F775_03086, F775_03229, F775_03443, F775_03481,
F775_04093, F775_04589, F775_04748, F775_05033, F775_05371, F775_05484, F775_05540, F775_05673, F775_05677, F775_05713, F775_06355, F775_06622, F775_06712, F775_06846, F775_07224, F775_07308, F775_07850, F775_07966, F775_08129, F775_08285, F775_08328, F775_08669, F775_08878, F775_09024, F775_09372,
F775_09391, F775_09675, F775_10227, F775_10401, F775_10977, F775_10993, F775_11963, F775_12047, F775_12221, F775_12592, F775_12760, F775_12795, F775_12953, F775_13208, F775_13466, F775_13936, F775_14082, F775_14358, F775_14435, F775_14477, F775_14596, F775_15599, F775_15624, F775_16241, F775_16681,
F775_17187, F775_17431, F775_17567, F775_17576, F775_17719, F775_18278, F775_18349, F775_18371, F775_18601, F775_19238, F775_19751, F775_19752, F775_19970, F775_19982, F775_20241, F775_20368, F775_20546, F775_20610, F775_22006, F775_22027, F775_22217, F775_22226, F775_22765, F775_22769, F775_22847,
F775_22963, F775_23446, F775_23527, F775_23819, F775_24266, F775_24610, F775_25018, F775_25243, F775_25327, F775_25336, F775_25401, F775_25465, F775_25534, F775_26234, F775_26347, F775_26356, F775_26409, F775_26920, F775_26927, F775_27479, F775_27657, F775_27732, F775_27733, F775_28219, F775_28348,
F775_29024, F775_29270, F775_29468, F775_29717, F775_30037, F775_30379, F775_30760, F775_30778, F775_30867, F775_31661, F775_31809, F775_32049, F775_32341, F775_32485, F775_32491, F775_42988, F775_43128, F775_43263, F775_43290, F775_52603
